Organism: Deferribacter autotrophicus. Proteins placed by automatic annotation (unreviewed entries).

Sub-pathway: L-threonine from L-aspartate
Step 1 of 5: aspartate kinase (EC 2.7.2.4). Genes: FHQ18_10365 (A0A5A8F222)
  L-aspartate + ATP = 4-phospho-L-aspartate + ADP [RHEA:23776]
Step 2 of 5: aspartate-semialdehyde dehydrogenase (EC 1.2.1.11). Genes: asd (FHQ18_06955, A0A5A8F432)
  L-aspartate 4-semialdehyde + phosphate + NADP(+) = 4-phospho-L-aspartate + NADPH + H(+) [RHEA:24284]
Step 3 of 5: homoserine dehydrogenase (EC 1.1.1.3). Genes: FHQ18_10375 (A0A5A8F6S6)
  L-homoserine + NADP(+) = L-aspartate 4-semialdehyde + NADPH + H(+) [RHEA:15761]
Step 5 of 5: threonine synthase (EC 4.2.3.1). Genes: FHQ18_05870 (A0A5A8F8M3)
  O-phospho-L-homoserine + H2O = L-threonine + phosphate [RHEA:10840]

Pathway: L-threonine biosynthesis (amino-acid biosynthesis) in Deferribacter autotrophicus.
